Organism: Pikeienuella piscinae. Proteins placed by automatic annotation (unreviewed entries).

Sub-pathway: spermidine from putrescine
Step 1 of 1: spermidine synthase (EC 2.5.1.16). Genes: speE (G5B40_02620, A0A7L5BW22)
  S-adenosyl 3-(methylsulfanyl)propylamine + putrescine = S-methyl-5'-thioadenosine + spermidine + H(+) [RHEA:12721]

Pathway: spermidine biosynthesis (amine and polyamine biosynthesis) in Pikeienuella piscinae.
